(R)-pantothenate biosynthesis in Oryza meyeriana var. granulata

Class: Cofactor biosynthesis. Proteins placed by automatic annotation (unreviewed entries).

Sub-pathway: (R)-pantoate from 3-methyl-2-oxobutanoate
Step 1 of 2: 3-methyl-2-oxobutanoate hydroxymethyltransferase (EC 2.1.2.11). Genes: E2562_016373 (A0A6G1DX42), E2562_016374 (A0A6G1DXF0)
  (6R)-5,10-methylene-5,6,7,8-tetrahydrofolate + 3-methyl-2-oxobutanoate + H2O = 2-dehydropantoate + (6S)-5,6,7,8-tetrahydrofolate [RHEA:11824]

Sub-pathway: (R)-pantothenate from (R)-pantoate and beta-alanine
Step 1 of 1: pantoate--beta-alanine ligase (AMP-forming) (EC 6.3.2.1). Genes: E2562_009209 (A0A6G1D0G3)
  (R)-pantoate + beta-alanine + ATP = (R)-pantothenate + AMP + diphosphate + H(+) [RHEA:10912]
